Organism: Solanum lycopersicum
Source: MapMan bin assignment (MapMan store resource 539)

Genes assigned to this bin (1):
- LOC101253805 (phosphoglycerate kinase, chloroplastic)

MapMan bin: Carbohydrate metabolism > plastidial glycolysis > phosphoglycerate kinase
Identifier: 3.12.5
Parent bin: Carbohydrate metabolism > plastidial glycolysis
